Organism: Lonicera japonica
Source: MapMan bin assignment (PLAZA 5.0)

Genes assigned to this bin (7):
Lj9A578G59, Lj7A640T26, Lj7A518T102, Lj2C194G5, Lj6C738G3, Lj7A713T55, Lj1A894T47

MapMan bin: Protein homeostasis > ubiquitin-proteasome system > ubiquitin-fold protein conjugation > ubiquitin conjugation (ubiquitylation) > ubiquitin-ligase E3 activities > RING-domain E3 ligase activities > RING-H2-class ligase activities > ubiquitin protein ligase (RIE1)
Identifier: 19.2.2.1.4.3.3.7
Parent bin: Protein homeostasis > ubiquitin-proteasome system > ubiquitin-fold protein conjugation > ubiquitin conjugation (ubiquitylation) > ubiquitin-ligase E3 activities > RING-domain E3 ligase activities > RING-H2-class ligase activities
